Nitrate reduction (denitrification) in Ketobacter alkanivorans

Class: Nitrogen metabolism. Proteins placed by automatic annotation (unreviewed entries).

Sub-pathway: dinitrogen from nitrate
Step 4 of 4: nitrous-oxide reductase (EC 1.7.2.4). Genes: nosZ (Kalk_08475, A0A2K9LJJ9)
  N2 + 2 Fe(III)-[cytochrome c] + H2O = nitrous oxide + 2 Fe(II)-[cytochrome c] + 2 H(+) [RHEA:43108]
